Pathway: Arginine biosynthesis - Penaeus vannamei (Pacific white shrimp)
KEGG pathway pvm00220
Organism: Penaeus vannamei (Pacific white shrimp) (Eukaryotes > Animals > other Arthropods > Crustaceans)
The steps and any description are KEGG's general ones. This genome's genes are matched to them by orthology.
Class: Metabolism > Amino acid metabolism

Ornithine-ammonia cycle (module M00978, partly present):
1) Ammonia => L-Glutamine. ATP + L-Glutamate + Ammonia <=> ADP + Orthophosphate + L-Glutamine (R00253, EC 6.3.1.2). Catalysed by glutamine synthetase: 113803894, 113823144, 113823145, 138867364.
2) L-Glutamine => Carbamoyl phosphate. 2 ATP + L-Glutamine + HCO3- + H2O <=> 2 ADP + Orthophosphate + L-Glutamate + Carbamoyl phosphate (R00575, EC 6.3.5.5). Catalysed by carbamoyl-phosphate synthase / aspartate carbamoyltransferase / dihydroorotase: r (113813772).
3) Carbamoyl phosphate => L-Citrulline. Reaction R01398. No gene is listed for this step.
4) L-Citrulline => N-(L-Arginino)succinate. ATP + L-Citrulline + L-Aspartate <=> AMP + Diphosphate + N-(L-Arginino)succinate (R01954, EC 6.3.4.5). Catalysed by argininosuccinate synthase: Ass (113815268).
5) N-(L-Arginino)succinate => L-Arginine. N-(L-Arginino)succinate <=> Fumarate + L-Arginine (R01086, EC 4.3.2.1). Catalysed by argininosuccinate lyase: Argl (113802104).
6) L-Arginine => CO2 + Ammonia. Reaction R13308. No gene is listed for this step.

Further reactions:
* N-Acetylornithine => L-Ornithine. N-Acetylornithine + H2O <=> Acetate + L-Ornithine (R00669, EC 3.5.1.14). Catalysed by aminoacylase: 113810372, 113813709.
* L-Arginine => L-Ornithine + Urea. L-Arginine + H2O <=> L-Ornithine + Urea (R00551, EC 3.5.3.1). Catalysed by arginase: 113811237.
* L-Glutamate <=> Ammonia. L-Glutamate + NAD+ + H2O <=> 2-Oxoglutarate + Ammonia + NADH + H+ (R00243, EC 1.4.1.3). Catalysed by glutamate dehydrogenase (NAD(P)+): 113812471.
* L-Glutamate <=> Ammonia. L-Glutamate + NADP+ + H2O <=> 2-Oxoglutarate + Ammonia + NADPH + H+ (R00248, EC 1.4.1.3). Catalysed by glutamate dehydrogenase (NAD(P)+): 113812471.
* L-Arginine <=> L-Citrulline. 2 L-Arginine + 4 Oxygen + 3 NADPH + 3 H+ <=> 2 Nitric oxide + 2 L-Citrulline + 3 NADP+ + 4 H2O (R00557, EC 1.14.13.39). Catalysed by nitric-oxide synthase, brain: Nos (113823177), 113828626.
* L-Glutamine => Ammonia. L-Glutamine + H2O <=> L-Glutamate + Ammonia (R00256, EC 3.5.1.2, 6.3.5.5). Catalysed by glutaminase: 113818992; carbamoyl-phosphate synthase / aspartate carbamoyltransferase / dihydroorotase: r.
* 2-Oxoglutarate => L-Glutamate. L-Alanine + 2-Oxoglutarate <=> Pyruvate + L-Glutamate (R00258, EC 2.6.1.2). Catalysed by alanine transaminase: 113813081, 138865060.
* 2-Oxoglutarate => L-Glutamate. L-Aspartate + 2-Oxoglutarate <=> Oxaloacetate + L-Glutamate (R00355, EC 2.6.1.1). Catalysed by aspartate aminotransferase, cytoplasmic: Got1 (113830463); aspartate aminotransferase, mitochondrial: Got2 (113812988).
